One subsystem of EMBL GEMs Virgibacillus halodenitrificans PDB F2, a genome-scale metabolic model of Virgibacillus halodenitrificans PDB F2: 113 reactions and 49 genes.
The model file names no subsystems; reactions are grouped by the subsystem or pathway that their identifiers have in BiGG, VMH, KEGG or MetaCyc, so a group may be only a fragment of its pathway.

reaction | equation | compartment | EC | gene rule | PMID
2-Acyl-sn-glycero-3-phosphatidate (n-C16:1) transporter via facilitated diffusion (periplasm) | 2-hexadec-9-enoyl-sn-glycerol 3-phosphate [periplasm] => 2-hexadec-9-enoyl-sn-glycerol 3-phosphate [cytosol] | several | - | - | -
2-Acyl-sn-glycero-3-phosphatidate (n-C18:0) transporter via facilitated diffusion (periplasm) | 2-octadecanoyl-sn-glycerol 3-phosphate [periplasm] => 2-octadecanoyl-sn-glycerol 3-phosphate [cytosol] | several | - | - | -
2-Acyl-sn-glycero-3-phosphoethanolamine (n-C12:0) transporter via facilitated diffusion (periplasm) | 2-Acyl-sn-glycero-3-phosphoethanolamine (n-C12:0) [periplasm] => 2-Acyl-sn-glycero-3-phosphoethanolamine (n-C12:0) [cytosol] | several | - | - | -
2-Acyl-sn-glycero-3-phosphoethanolamine (n-C14:0) transporter via facilitated diffusion (periplasm) | 2-Acyl-sn-glycero-3-phosphoethanolamine (n-C14:0) [periplasm] => 2-Acyl-sn-glycero-3-phosphoethanolamine (n-C14:0) [cytosol] | several | - | - | -
2-Acyl-sn-glycero-3-phosphoethanolamine (n-C14:1) transporter via facilitated diffusion (periplasm) | 2-Acyl-sn-glycero-3-phosphoethanolamine (n-C14:1) [periplasm] => 2-Acyl-sn-glycero-3-phosphoethanolamine (n-C14:1) [cytosol] | several | - | - | -
2-Acyl-sn-glycero-3-phosphoethanolamine (n-C16:0) transporter via facilitated diffusion (periplasm) | 2-Acyl-sn-glycero-3-phosphoethanolamine (n-C16:0) [periplasm] => 2-Acyl-sn-glycero-3-phosphoethanolamine (n-C16:0) [cytosol] | several | - | - | -
2-Acyl-sn-glycero-3-phosphoethanolamine (n-C16:1) transporter via facilitated diffusion (periplasm) | 2-Acyl-sn-glycero-3-phosphoethanolamine (n-C16:1) [periplasm] => 2-Acyl-sn-glycero-3-phosphoethanolamine (n-C16:1) [cytosol] | several | - | - | -
2-Acyl-sn-glycero-3-phosphoethanolamine (n-C18:0) transporter via facilitated diffusion (periplasm) | 2-Acyl-sn-glycero-3-phosphoethanolamine (n-C18:0) [periplasm] => 2-Acyl-sn-glycero-3-phosphoethanolamine (n-C18:0) [cytosol] | several | - | - | -
2-Acyl-sn-glycero-3-phosphoethanolamine (n-C18:1) transporter via facilitated diffusion (periplasm) | 2-Acyl-sn-glycero-3-phosphoethanolamine (n-C18:1) [periplasm] => 2-Acyl-sn-glycero-3-phosphoethanolamine (n-C18:1) [cytosol] | several | - | - | -
2-Acyl-sn-glycero-3-phosphoglycerol (n-C12:0) transporter via facilitated diffusion (periplasm) | 2-Acyl-sn-glycero-3-phosphoglycerol (n-C12:0) [periplasm] => 2-Acyl-sn-glycero-3-phosphoglycerol (n-C12:0) [cytosol] | several | - | - | -
2-Acyl-sn-glycero-3-phosphoglycerol (n-C14:0) transporter via facilitated diffusion (periplasm) | 2-Acyl-sn-glycero-3-phosphoglycerol (n-C14:0) [periplasm] => 2-Acyl-sn-glycero-3-phosphoglycerol (n-C14:0) [cytosol] | several | - | - | -
2-Acyl-sn-glycero-3-phosphoglycerol (n-C16:0) transporter via facilitated diffusion (periplasm) | 2-Acyl-sn-glycero-3-phosphoglycerol (n-C16:0) [periplasm] => 2-Acyl-sn-glycero-3-phosphoglycerol (n-C16:0) [cytosol] | several | - | - | -
2-Acyl-sn-glycero-3-phosphoglycerol (n-C16:1) transporter via facilitated diffusion (periplasm) | 2-Acyl-sn-glycero-3-phosphoglycerol (n-C16:1) [periplasm] => 2-Acyl-sn-glycero-3-phosphoglycerol (n-C16:1) [cytosol] | several | - | - | -
2-Acyl-sn-glycero-3-phosphoglycerol (n-C18:0) transporter via facilitated diffusion (periplasm) | 2-Acyl-sn-glycero-3-phosphoglycerol (n-C18:0) [periplasm] => 2-Acyl-sn-glycero-3-phosphoglycerol (n-C18:0) [cytosol] | several | - | - | -
2DHGLCNkt tpp | H+ [periplasm] + 2-Dehydro-D-gluconate [periplasm] => H+ [cytosol] + 2-Dehydro-D-gluconate [cytosol] | several | - | - | -
Na+/Isovalerate symport (periplasm) | Sodium [periplasm] + 3-Methylbutanoic acid [periplasm] => Sodium [cytosol] + 3-Methylbutanoic acid [cytosol] | several | - | - | -
3OXOADPt LPAREN pp RPAREN | H+ [periplasm] + 3-Oxoadipate [periplasm] <=> H+ [cytosol] + 3-Oxoadipate [cytosol] | several | - | - | -
4-hydroxybenzoaldehyde transport in via proton symport  (periplasm) | H+ [periplasm] + 4-Hydroxybenzaldehyde [periplasm] => H+ [cytosol] + 4-Hydroxybenzaldehyde [cytosol] | several | - | - | -
4 hydroxyphenylacetate transport in via proton symport periplasm | H+ [periplasm] + 4-Hydroxyphenylacetate [periplasm] => H+ [cytosol] + 4-Hydroxyphenylacetate [cytosol] | several | - | WP_051002300.1 | -
Acetoacetate transport via proton symport  (periplasm) | Acetoacetate [periplasm] + H+ [periplasm] <=> Acetoacetate [cytosol] + H+ [cytosol] | several | - | BME96_RS06180 [WP_071648631_1] | -
N-acetylneuraminate proton symport (periplasm) | N-Acetylneuraminate [periplasm] + H+ [periplasm] => N-Acetylneuraminate [cytosol] + H+ [cytosol] | several | - | BME96_RS12980 [WP_071649273_1] | -
Adenosine transport in via proton symport (periplasm) | Adenosine [periplasm] + H+ [periplasm] <=> Adenosine [cytosol] + H+ [cytosol] | several | - | BME96_RS04065 [WP_019377119_1] | -
D-alanyl-D-alanine (DalaDala) transport via ABC system (periplasm) | ATP [cytosol] + H2O [cytosol] + D-Alanyl-D-alanine [periplasm] => ADP [cytosol] + D-Alanyl-D-alanine [cytosol] + H+ [cytosol] + Phosphate [cytosol] | several | - | - | -
L-arabinose transport via proton antiport (periplasm) | L-Arabinose [cytosol] + H+ [periplasm] => H+ [cytosol] + L-Arabinose [periplasm] | several | - | BME96_RS01540 [WP_071648099_1] | -
Aerobactin transport via ABC system (periplasm) | ATP [cytosol] + H2O [cytosol] + Aerobactin [periplasm] => ADP [cytosol] + Aerobactin [cytosol] + H+ [cytosol] + Phosphate [cytosol] | several | - | - | -
Aspartate transport via proton symport (2 H) (periplasm) | L-Aspartate [periplasm] + 2 H+ [periplasm] => L-Aspartate [cytosol] + 2 H+ [cytosol] | several | - | BME96_RS06815 [WP_019377291_1] | -
L-aspartate transport in via proton symport (periplasm) | L-Aspartate [periplasm] + H+ [periplasm] => L-Aspartate [cytosol] + H+ [cytosol] | several | - | BME96_RS18470 [WP_040956801_1] or BME96_RS06980 [WP_071648740_1] | -
Butyrate transport via proton symport, reversible (periplasm) | Butyrate (n-C4:0) [periplasm] + H+ [periplasm] <=> Butyrate (n-C4:0) [cytosol] + H+ [cytosol] | several | - | BME96_RS06180 [WP_071648631_1] | -
Benzaldehyde transport in via proton symport (periplasm) | H+ [periplasm] + Benzaldehyde [periplasm] => H+ [cytosol] + Benzaldehyde [cytosol] | several | - | - | -
Cellobiose transport via PEPPyr PTS | Phosphoenolpyruvate [cytosol] + Cellobiose [extracellular space] => Pyruvate [cytosol] + 6pgg c [cytosol] | several | - | (BME96_RS12365 [WP_019378621_1] and ptsP [WP_071649291_1] and celB [WP_071650067_1]) or (BME96_RS16750 [WP_019378032_1] and BME96_RS16745 [WP_019378033_1] and BME96_RS12365 [WP_019378621_1] and ptsP [WP_071649291_1] and celB [WP_071650067_1]) or (BME96_RS12365 [WP_019378621_1] and WP_033354033.1 and ptsP [WP_071649291_1] and BME96_RS18740 [WP_071649898_1] and BME96_RS18755 [WP_071649900_1]) | -
CO2 transporter via diffusion (periplasm) | CO2 [periplasm] <=> CO2 [cytosol] | several | - | none (spontaneous) | -
L-carnitine outward transport (H+ antiport) | L-Carnitine [periplasm] + H+ [periplasm] <=> L-Carnitine [cytosol] + H+ [cytosol] | several | - | - | -
Cytosine transport in via proton symport (periplasm) | Cytosine [periplasm] + H+ [periplasm] => Cytosine [cytosol] + H+ [cytosol] | several | - | codB [WP_019379265_1] | -
L-cysteine export via ABC system (cytoplasm to periplasm) | ATP [cytosol] + L-Cysteine [cytosol] + H2O [cytosol] => ADP [cytosol] + H+ [cytosol] + Phosphate [cytosol] + L-Cysteine [periplasm] | several | 3.6.3.21 | cydD [WP_071648084_1] and WP_083547393.1 | -
Cytidine transport in via proton symport (periplasm) | Cytidine [periplasm] + H+ [periplasm] <=> Cytidine [cytosol] + H+ [cytosol] | several | - | BME96_RS04065 [WP_019377119_1] | -
Deoxyadenosine transport in via proton symport (periplasm) | Deoxyadenosine [periplasm] + H+ [periplasm] => Deoxyadenosine [cytosol] + H+ [cytosol] | several | - | BME96_RS04065 [WP_019377119_1] | -
D-alanine transport in via proton symport (periplasm) | D-Alanine [periplasm] + H+ [periplasm] => D-Alanine [cytosol] + H+ [cytosol] | several | - | - | -
D-arabinose transport via proton antiport (periplasm) | H+ [periplasm] + D Arabinose [cytosol] => H+ [cytosol] + D Arabinose [periplasm] | several | - | ccpA [WP_019378160_1] or BME96_RS01540 [WP_071648099_1] | -
Deoxycytidine transport in via proton symport (periplasm) | Deoxycytidine [periplasm] + H+ [periplasm] => Deoxycytidine [cytosol] + H+ [cytosol] | several | - | BME96_RS04065 [WP_019377119_1] | -
Deoxyuridine transport in via proton symport (periplasm) | Deoxyuridine [periplasm] + H+ [periplasm] => Deoxyuridine [cytosol] + H+ [cytosol] | several | - | BME96_RS04065 [WP_019377119_1] | -
Ethanol reversible transport via diffusion (periplasm) | Ethanol [periplasm] <=> Ethanol [cytosol] | several | - | none (spontaneous) | -
Formate transport via diffusion (cytoplasm to periplasm) | Formate [cytosol] => Formate [periplasm] | several | - | - | -
Fumarate transport via proton symport (2 H) (periplasm) | Fumarate [periplasm] + 2 H+ [periplasm] => Fumarate [cytosol] + 2 H+ [cytosol] | several | - | BME96_RS06815 [WP_019377291_1] | -
Succinate:fumarate antiporter (periplasm) | Succinate [cytosol] + Fumarate [periplasm] <=> Fumarate [cytosol] + Succinate [periplasm] | several | - | dcuC [WP_060681450_1] | -
Succinate transport via proton symport (2 H) (periplasm) | 2 H+ [periplasm] + Succinate [periplasm] => 2 H+ [cytosol] + Succinate [cytosol] | several | - | BME96_RS06815 [WP_019377291_1] | -
Fumarate transport via proton symport (3 H) (periplasm) | Fumarate [periplasm] + 3 H+ [periplasm] => Fumarate [cytosol] + 3 H+ [cytosol] | several | - | dcuC [WP_060681450_1] | -
D-gluconate transport via proton symport, reversible (periplasm) | D-Gluconate [periplasm] + H+ [periplasm] <=> D-Gluconate [cytosol] + H+ [cytosol] | several | - | BME96_RS17530 [WP_071649769_1] | -
D-glucuronate transport via proton symport, reversible (periplasm) | D-Glucuronate [periplasm] + H+ [periplasm] <=> D-Glucuronate [cytosol] + H+ [cytosol] | several | - | - | -
L-glutamate transport via proton symport, reversible (periplasm) | L-Glutamate [periplasm] + H+ [periplasm] <=> L-Glutamate [cytosol] + H+ [cytosol] | several | - | BME96_RS18470 [WP_040956801_1] or BME96_RS06980 [WP_071648740_1] | -
Glycerol-3-phosphate : phosphate antiporter (periplasm) | Phosphate [cytosol] + Glycerol 3-phosphate [periplasm] => Glycerol 3-phosphate [cytosol] + Phosphate [periplasm] | several | - | - | -
Glycerol transport via channel (periplasm) | Glycerol [cytosol] <=> Glycerol [periplasm] | several | - | none (spontaneous) | -
H2O transport via diffusion (periplasm) | H2O [periplasm] <=> H2O [cytosol] | several | - | none (spontaneous) | -
3-hydroxycinnamic acid transport via proton symport, reversible (periplasm) | 3-hydroxycinnamic acid [periplasm] + H+ [periplasm] <=> 3-hydroxycinnamic acid [cytosol] + H+ [cytosol] | several | - | BME96_RS13770 [WP_060678485_1] | -
Hexanoate transport via proton symport, reversible (periplasm) | H+ [periplasm] + Hexanoate (n-C6:0) [periplasm] <=> H+ [cytosol] + Hexanoate (n-C6:0) [cytosol] | several | - | BME96_RS06180 [WP_071648631_1] | -
L-histidine transport via ABC system (periplasm) | ATP [cytosol] + H2O [cytosol] + L-Histidine [periplasm] => ADP [cytosol] + H+ [cytosol] + L-Histidine [cytosol] + Phosphate [cytosol] | several | 3.6.3.21 | ehuA [WP_019378999_1] and BME96_RS02025 [WP_019379001_1] | -
L-histidine reversible transport via proton symport (periplasm) | H+ [periplasm] + L-Histidine [periplasm] <=> H+ [cytosol] + L-Histidine [cytosol] | several | - | - | -
3-(3-hydroxyphenyl)propionate transport via proton symport, reversible (periplasm) | 3-(3-hydroxy-phenyl)propionate [periplasm] + H+ [periplasm] <=> 3-(3-hydroxy-phenyl)propionate [cytosol] + H+ [cytosol] | several | - | BME96_RS13770 [WP_060678485_1] | -
Na+/myo-inositol symporter (periplasm) | Myo-Inositol [periplasm] + Sodium [periplasm] => Myo-Inositol [cytosol] + Sodium [cytosol] | several | - | BME96_RS16415 [WP_071649652_1] | -
L-alanyl-L-glutamate transport in via proton symport (periplasm) | L-alanine-L-glutamate [periplasm] + H+ [periplasm] => L-alanine-L-glutamate [cytosol] + H+ [cytosol] | several | - | BME96_RS07240 [WP_019378929_1] | -
L-lysine transport via ABC system (periplasm) | ATP [cytosol] + H2O [cytosol] + L-Lysine [periplasm] => ADP [cytosol] + H+ [cytosol] + L-Lysine [cytosol] + Phosphate [cytosol] | several | 3.6.3.21 | ehuA [WP_019378999_1] and BME96_RS02025 [WP_019379001_1] | -
D-Malate transport via proton symport (2 H) (periplasm) | 2 H+ [periplasm] + D-Malate [periplasm] => 2 H+ [cytosol] + D-Malate [cytosol] | several | - | BME96_RS06815 [WP_019377291_1] | -
Malate transport via proton symport (2 H) (periplasm) | 2 H+ [periplasm] + L-Malate [periplasm] => 2 H+ [cytosol] + L-Malate [cytosol] | several | - | BME96_RS06815 [WP_019377291_1] | -
Melibiose transport in via antiport (periplasm) | Melibiose [cytosol] + H+ [periplasm] => H+ [cytosol] + Melibiose [periplasm] | several | - | BME96_RS01540 [WP_071648099_1] | -
Methanol reversible transport via diffusion (periplasm) | Methanol [periplasm] <=> Methanol [cytosol] | several | - | none (spontaneous) | -
Nickel transport out via antiport (periplasm) | Nickel [cytosol] + H+ [periplasm] + Potassium [periplasm] => H+ [cytosol] + Potassium [cytosol] + Nickel [periplasm] | several | - | - | -
Phosphatidate transport via ABC system (n-C12:0, periplasm) | ATP [cytosol] + H2O [cytosol] + 1,2-didodecanoyl-sn-glycerol 3-phosphate [cytosol] => ADP [cytosol] + H+ [cytosol] + Phosphate [cytosol] + 1,2-didodecanoyl-sn-glycerol 3-phosphate [periplasm] | several | - | BME96_RS03295 [WP_071648261_1] or BME96_RS11635 [WP_071649114_1] or BME96_RS18880 [WP_071649915_1] | -
Phosphatidate transport via ABC system (n-C14:0, periplasm) | ATP [cytosol] + H2O [cytosol] + 1,2-ditetradecanoyl-sn-glycerol 3-phosphate [cytosol] => ADP [cytosol] + H+ [cytosol] + Phosphate [cytosol] + 1,2-ditetradecanoyl-sn-glycerol 3-phosphate [periplasm] | several | - | BME96_RS03295 [WP_071648261_1] or BME96_RS11635 [WP_071649114_1] or BME96_RS18880 [WP_071649915_1] | -
Phosphatidate transport via ABC system (n-C16:0, periplasm) | ATP [cytosol] + H2O [cytosol] + 1,2-dihexadecanoyl-sn-glycerol 3-phosphate [cytosol] => ADP [cytosol] + H+ [cytosol] + Phosphate [cytosol] + 1,2-dihexadecanoyl-sn-glycerol 3-phosphate [periplasm] | several | - | BME96_RS03295 [WP_071648261_1] or BME96_RS11635 [WP_071649114_1] or BME96_RS18880 [WP_071649915_1] | -
Phosphatidate transport via ABC system (n-C16:1, periplasm) | ATP [cytosol] + H2O [cytosol] + 1,2-dihexadec-9-enoyl-sn-glycerol 3-phosphate [cytosol] => ADP [cytosol] + H+ [cytosol] + Phosphate [cytosol] + 1,2-dihexadec-9-enoyl-sn-glycerol 3-phosphate [periplasm] | several | - | BME96_RS03295 [WP_071648261_1] or BME96_RS11635 [WP_071649114_1] or BME96_RS18880 [WP_071649915_1] | -
Phosphatidate transport via ABC system (n-C18:0, periplasm) | ATP [cytosol] + H2O [cytosol] + 1,2-dioctadecanoyl-sn-glycerol 3-phosphate [cytosol] => ADP [cytosol] + H+ [cytosol] + Phosphate [cytosol] + 1,2-dioctadecanoyl-sn-glycerol 3-phosphate [periplasm] | several | - | BME96_RS03295 [WP_071648261_1] or BME96_RS11635 [WP_071649114_1] or BME96_RS18880 [WP_071649915_1] | -
Phosphatidate transport via ABC system (n-C18:1, periplasm) | ATP [cytosol] + H2O [cytosol] + 1,2-dioctadec-11-enoyl-sn-glycerol 3-phosphate [cytosol] => ADP [cytosol] + H+ [cytosol] + Phosphate [cytosol] + 1,2-dioctadec-11-enoyl-sn-glycerol 3-phosphate [periplasm] | several | - | BME96_RS03295 [WP_071648261_1] or BME96_RS11635 [WP_071649114_1] or BME96_RS18880 [WP_071649915_1] | -
Phosphatidylethanolamine transport via ABC system (n-C12:0, periplasm) | ATP [cytosol] + H2O [cytosol] + Phosphatidylethanolamine (didodecanoyl, n-C12:0) [cytosol] => ADP [cytosol] + H+ [cytosol] + Phosphate [cytosol] + Phosphatidylethanolamine (didodecanoyl, n-C12:0) [periplasm] | several | - | BME96_RS03295 [WP_071648261_1] or BME96_RS11635 [WP_071649114_1] or BME96_RS18880 [WP_071649915_1] | -
Phosphatidylethanolamine transport via ABC system (n-C14:0, periplasm) | ATP [cytosol] + H2O [cytosol] + Phosphatidylethanolamine (ditetradecanoyl, n-C14:0) [cytosol] => ADP [cytosol] + H+ [cytosol] + Phosphate [cytosol] + Phosphatidylethanolamine (ditetradecanoyl, n-C14:0) [periplasm] | several | - | BME96_RS03295 [WP_071648261_1] or BME96_RS11635 [WP_071649114_1] or BME96_RS18880 [WP_071649915_1] | -
Phosphatidylethanolamine transport via ABC system (n-C14:1, periplasm) | ATP [cytosol] + H2O [cytosol] + Phosphatidylethanolamine (ditetradec-7-enoyl, n-C14:1) [cytosol] => ADP [cytosol] + H+ [cytosol] + Phosphate [cytosol] + Phosphatidylethanolamine (ditetradec-7-enoyl, n-C14:1) [periplasm] | several | - | BME96_RS03295 [WP_071648261_1] or BME96_RS11635 [WP_071649114_1] or BME96_RS18880 [WP_071649915_1] | -
Phosphatidylethanolamine transport via ABC system (n-C16:0, periplasm) | ATP [cytosol] + H2O [cytosol] + Phosphatidylethanolamine (dihexadecanoyl, n-C16:0) [cytosol] => ADP [cytosol] + H+ [cytosol] + Phosphate [cytosol] + Phosphatidylethanolamine (dihexadecanoyl, n-C16:0) [periplasm] | several | - | BME96_RS03295 [WP_071648261_1] or BME96_RS11635 [WP_071649114_1] or BME96_RS18880 [WP_071649915_1] | -
Phosphatidylethanolamine transport via ABC system (n-C16:1, periplasm) | ATP [cytosol] + H2O [cytosol] + Phosphatidylethanolamine (dihexadec-9enoyl, n-C16:1) [cytosol] => ADP [cytosol] + H+ [cytosol] + Phosphate [cytosol] + Phosphatidylethanolamine (dihexadec-9enoyl, n-C16:1) [periplasm] | several | - | BME96_RS03295 [WP_071648261_1] or BME96_RS11635 [WP_071649114_1] or BME96_RS18880 [WP_071649915_1] | -
Phosphatidylethanolamine transport via ABC system (n-C18:0, periplasm) | ATP [cytosol] + H2O [cytosol] + Phosphatidylethanolamine (dioctadecanoyl, n-C18:0) [cytosol] => ADP [cytosol] + H+ [cytosol] + Phosphate [cytosol] + Phosphatidylethanolamine (dioctadecanoyl, n-C18:0) [periplasm] | several | - | BME96_RS03295 [WP_071648261_1] or BME96_RS11635 [WP_071649114_1] or BME96_RS18880 [WP_071649915_1] | -
Phosphatidylethanolamine transport via ABC system (n-C18:1, periplasm) | ATP [cytosol] + H2O [cytosol] + Phosphatidylethanolamine (dioctadec-11-enoyl, n-C18:1) [cytosol] => ADP [cytosol] + H+ [cytosol] + Phosphate [cytosol] + Phosphatidylethanolamine (dioctadec-11-enoyl, n-C18:1) [periplasm] | several | - | BME96_RS03295 [WP_071648261_1] or BME96_RS11635 [WP_071649114_1] or BME96_RS18880 [WP_071649915_1] | -
Phosphatidylglycerol transport via ABC system (n-C14:0, periplasm) | ATP [cytosol] + H2O [cytosol] + Phosphatidylglycerol (ditetradecanoyl, n-C14:0) [cytosol] => ADP [cytosol] + H+ [cytosol] + Phosphate [cytosol] + Phosphatidylglycerol (ditetradecanoyl, n-C14:0) [periplasm] | several | - | BME96_RS03295 [WP_071648261_1] or BME96_RS11635 [WP_071649114_1] or BME96_RS18880 [WP_071649915_1] | -
Phosphatidylglycerol transport via ABC system (n-C16:0, periplasm) | ATP [cytosol] + H2O [cytosol] + Phosphatidylglycerol (dihexadecanoyl, n-C16:0) [cytosol] => ADP [cytosol] + H+ [cytosol] + Phosphate [cytosol] + Phosphatidylglycerol (dihexadecanoyl, n-C16:0) [periplasm] | several | - | BME96_RS03295 [WP_071648261_1] or BME96_RS11635 [WP_071649114_1] or BME96_RS18880 [WP_071649915_1] | -
Phosphatidylglycerol transport via ABC system (n-C16:1, periplasm) | ATP [cytosol] + H2O [cytosol] + Phosphatidylglycerol (dihexadec-9-enoyl, n-C16:1) [cytosol] => ADP [cytosol] + H+ [cytosol] + Phosphate [cytosol] + Phosphatidylglycerol (dihexadec-9-enoyl, n-C16:1) [periplasm] | several | - | BME96_RS03295 [WP_071648261_1] or BME96_RS11635 [WP_071649114_1] or BME96_RS18880 [WP_071649915_1] | -
Phosphatidylglycerol transport via ABC system (n-C18:0, periplasm) | ATP [cytosol] + H2O [cytosol] + Phosphatidylglycerol (dioctadecanoyl, n-C18:0) [cytosol] => ADP [cytosol] + H+ [cytosol] + Phosphate [cytosol] + Phosphatidylglycerol (dioctadecanoyl, n-C18:0) [periplasm] | several | - | BME96_RS03295 [WP_071648261_1] or BME96_RS11635 [WP_071649114_1] or BME96_RS18880 [WP_071649915_1] | -
Phosphatidylglycerophosphate transport via ABC system (n-C12:0, periplasm) | ATP [cytosol] + H2O [cytosol] + Phosphatidylglycerophosphate (didodecanoyl, n-C12:0) [cytosol] => ADP [cytosol] + H+ [cytosol] + Phosphate [cytosol] + Phosphatidylglycerophosphate (didodecanoyl, n-C12:0) [periplasm] | several | - | BME96_RS03295 [WP_071648261_1] or BME96_RS11635 [WP_071649114_1] or BME96_RS18880 [WP_071649915_1] | -
Phosphatidylglycerophosphate transport via ABC system (n-C18:0, periplasm) | ATP [cytosol] + H2O [cytosol] + Phosphatidylglycerophosphate (dioctadecanoyl, n-C18:0) [cytosol] => ADP [cytosol] + H+ [cytosol] + Phosphate [cytosol] + Phosphatidylglycerophosphate (dioctadecanoyl, n-C18:0) [periplasm] | several | - | BME96_RS03295 [WP_071648261_1] or BME96_RS11635 [WP_071649114_1] or BME96_RS18880 [WP_071649915_1] | -
Protoheme transport via ABC system (periplasm) | ATP [cytosol] + H2O [cytosol] + Protoheme [cytosol] => ADP [cytosol] + H+ [cytosol] + Phosphate [cytosol] + Protoheme [periplasm] | several | 3.6.3.41 | yajC [WP_019376828_1] and tgt [WP_060678360_1] and secDF [WP_060678362_1] | -
Pantothenate sodium symporter (periplasm) | Sodium [periplasm] + (R)-Pantothenate [periplasm] => Sodium [cytosol] + (R)-Pantothenate [cytosol] | several | - | panF [WP_071648108_1] | -
Na+/Propionate symporter (periplasm) | Sodium [periplasm] + Propionate (n-C3:0) [periplasm] => Sodium [cytosol] + Propionate (n-C3:0) [cytosol] | several | - | putP [WP_019378807_1] | -
3-phenylpropionate transport via proton symport, reversible (periplasm) | H+ [periplasm] + Phenylpropanoate [periplasm] <=> H+ [cytosol] + Phenylpropanoate [cytosol] | several | - | BME96_RS02740 [WP_060679655_1] | -
Na+/Proline-L symporter (periplasm) | Sodium [periplasm] + L-Proline [periplasm] => Sodium [cytosol] + L-Proline [cytosol] | several | - | putP [WP_019378807_1] | -
Putrescine transport via ABC system (periplasm) | ATP [cytosol] + H2O [cytosol] + Putrescine [periplasm] => ADP [cytosol] + H+ [cytosol] + Phosphate [cytosol] + Putrescine [cytosol] | several | 3.6.3.31 | BME96_RS16380 [WP_071649646_1] | -
Putrescine/ornithine antiporter (periplasm) | Ornithine [cytosol] + Putrescine [periplasm] <=> Putrescine [cytosol] + Ornithine [periplasm] | several | - | BME96_RS06130 [WP_071648621_1] | -
Putrescine transport in via proton symport | H+ [periplasm] + Putrescine [periplasm] => H+ [cytosol] + Putrescine [cytosol] | several | - | BME96_RS06130 [WP_071648621_1] | -
Salicin transport via PEPPyr  periplasm | Phosphoenolpyruvate [cytosol] + Salicin [periplasm] => Pyruvate [cytosol] + Salicin 6-phosphate [cytosol] | several | - | - | -
L-serine via sodium symport (periplasm) | Sodium [periplasm] + L-Serine [periplasm] => Sodium [cytosol] + L-Serine [cytosol] | several | - | BME96_RS07295 [WP_071648768_1] | -
Sucrose transport via PEP:Pyr  (periplasm) | Phosphoenolpyruvate [cytosol] + Sucrose [periplasm] => Pyruvate [cytosol] + Sucrose 6-phosphate [cytosol] | several | - | BME96_RS17990 [WP_019376285_1] | -
Taurine transport via ABC system (periplasm) | ATP [cytosol] + H2O [cytosol] + Taurine [periplasm] => ADP [cytosol] + H+ [cytosol] + Phosphate [cytosol] + Taurine [cytosol] | several | 3.6.3.36 | BME96_RS12230 [WP_071649175_1] and BME96_RS15555 [WP_071649520_1] and WP_071650033.1 | -
Thymidine transport in via proton symport (periplasm) | H+ [periplasm] + Thymidine [periplasm] <=> H+ [cytosol] + Thymidine [cytosol] | several | - | BME96_RS04065 [WP_019377119_1] | -
L-tyrosine reversible transport via proton symport (periplasm) | H+ [periplasm] + L-Tyrosine [periplasm] <=> H+ [cytosol] + L-Tyrosine [cytosol] | several | - | BME96_RS14470 [WP_060681373_1] | -
UHBZ1t LPAREN pp RPAREN | H+ [periplasm] + 4-Hydroxybenzoate [periplasm] <=> 4-Hydroxybenzoate [cytosol] + H+ [cytosol] | several | - | - | -
Uracil transport in via proton symport (periplasm) | H+ [periplasm] + Uracil [periplasm] => H+ [cytosol] + Uracil [cytosol] | several | - | uraA [WP_060680709_1] | -
Uridine transport in via proton symport (periplasm) | H+ [periplasm] + Uridine [periplasm] <=> H+ [cytosol] + Uridine [cytosol] | several | - | BME96_RS04065 [WP_019377119_1] | -
Xanthine transport in via proton symport (periplasm) | H+ [periplasm] + Xanthine [periplasm] => H+ [cytosol] + Xanthine [cytosol] | several | - | BME96_RS14710 [WP_019378845_1] | -
Xanthine reversible transport (periplasm) | Xanthine [periplasm] <=> Xanthine [cytosol] | several | - | - | -
L-arginine transport via ABC system (periplasm) | ATP [cytosol] + H2O [cytosol] + L-Arginine [periplasm] => ADP [cytosol] + L-Arginine [cytosol] + H+ [cytosol] + Phosphate [cytosol] | several | 3.6.3.21 | ehuA [WP_019378999_1] and BME96_RS02025 [WP_019379001_1] | -
L-arginine transport out via proton antiport (cytoplasm to periplasm) | L-Arginine [cytosol] + H+ [periplasm] => H+ [cytosol] + L-Arginine [periplasm] | several | - | - | -
Glutathione export via ABC system (cytoplasm to periplasm) | ATP [cytosol] + Reduced glutathione [cytosol] + H2O [cytosol] => ADP [cytosol] + H+ [cytosol] + Phosphate [cytosol] + Reduced glutathione [periplasm] | several | - | BME96_RS04115 [WP_071648375_1] or (cydD [WP_071648084_1] and WP_083547393.1) | -
Reduced glutathione via ABC system (periplasm) | ATP [cytosol] + H2O [cytosol] + Reduced glutathione [periplasm] => ADP [cytosol] + Reduced glutathione [cytosol] + H+ [cytosol] + Phosphate [cytosol] | several | - | - | -
Indole transport via proton symport, irreversible (periplasm) | H+ [cytosol] + Indole [cytosol] => H+ [periplasm] + Indole [periplasm] | several | - | BME96_RS16800 [WP_071649705_1] | -
Indole transport via proton symport, reversible (periplasm) | H+ [periplasm] + Indole [periplasm] <=> H+ [cytosol] + Indole [cytosol] | several | - | BME96_RS16015 [WP_019377532_1] | -
Lactose transport via proton aniport (periplasm) | Lactose [cytosol] + H+ [periplasm] => H+ [cytosol] + Lactose [periplasm] | several | - | BME96_RS01540 [WP_071648099_1] | -
Lactose transport via proton symport (periplasm) | H+ [periplasm] + Lactose [periplasm] <=> H+ [cytosol] + Lactose [cytosol] | several | - | - | -
L-threonine efflux transport via proton antiport (periplasm) | L-Threonine [cytosol] + H+ [periplasm] => H+ [cytosol] + L-Threonine [periplasm] | several | - | - | -
L-threonine  via sodium symport (periplasm) | Sodium [periplasm] + L-Threonine [periplasm] => Sodium [cytosol] + L-Threonine [cytosol] | several | - | BME96_RS07295 [WP_071648768_1] | -

Genes: WP_051002300.1, BME96_RS06180, BME96_RS12980, BME96_RS04065, BME96_RS01540, ehuA, BME96_RS02025, BME96_RS06815, BME96_RS18470, BME96_RS06980, BME96_RS12365, ptsP, celB, BME96_RS16750, BME96_RS16745, WP_033354033.1, BME96_RS18740, BME96_RS18755, codB, cydD, WP_083547393.1, ccpA, dcuC, BME96_RS17530, BME96_RS04115, BME96_RS13770, BME96_RS16800, BME96_RS16015, BME96_RS16415, BME96_RS07240, BME96_RS03295, BME96_RS11635, BME96_RS18880, yajC, tgt, secDF, panF, putP, BME96_RS02740, BME96_RS16380, BME96_RS06130, BME96_RS07295, BME96_RS17990, BME96_RS12230, BME96_RS15555, WP_071650033.1, BME96_RS14470, uraA, BME96_RS14710

Subsystem: Transport, Inner Membrane